MapMan bin: Lipid metabolism > lipid degradation > phospholipase activities > phospholipase A2 activities > phospholipase A2 (pPLA2-III)
Species: Lolium perenne
Database: MapMan bin assignment (PLAZA 5.0)
Identifier: 5.7.2.2.4
Parent bin: Lipid metabolism > lipid degradation > phospholipase activities > phospholipase A2 activities

Genes assigned to this bin (4):
V3.Lp_chr4_0G23082, V3.Lp_chr5_0G2130, V3.Lp_chr4_0G4272, V3.Lp_chr4_0G9176
